A KEGG organism pathway
Organism: Nocardioides bizhenqiangii (Prokaryotes > Bacteria > Actinomycetota > Nocardioides)
Genes are placed on KEGG's reference pathway by orthology. The organism may not use every step.
Only part of this genome's gene assignments is listed here.

[Reactions]
  4-Methylbenzyl alcohol => p-Tolualdehyde. 4-Methylbenzyl alcohol + NAD+ <=> p-Tolualdehyde + NADH + H+ (R05282, EC 1.1.1.90). Catalysed by aryl-alcohol dehydrogenase: SHK19_14100.
  2-Methylbenzyl alcohol => 2-Methylbenzaldehyde. 2-Methylbenzyl alcohol + NAD+ <=> 2-Methylbenzaldehyde + NADH + H+ (R05348, EC 1.1.1.90). Catalysed by aryl-alcohol dehydrogenase: SHK19_14100.
  3-Methylbenzyl alcohol => 3-Methylbenzaldehyde. 3-Methylbenzyl alcohol + NAD+ <=> 3-Methylbenzaldehyde + NADH + H+ (R05347, EC 1.1.1.90). Catalysed by aryl-alcohol dehydrogenase: SHK19_14100.
  2-Hydroxy-2,4-pentadienoate => 4-Hydroxy-2-oxopentanoate. 2-Hydroxy-2,4-pentadienoate + H2O <=> 4-Hydroxy-2-oxopentanoate (R02601, EC 4.2.1.80). Catalysed by 2-keto-4-pentenoate hydratase: SHK19_12550.
  4-Hydroxy-2-oxopentanoate => Pyruvate + Acetaldehyde. Acetaldehyde + Pyruvate <=> 4-Hydroxy-2-oxopentanoate (R00750, EC 4.1.3.39). Catalysed by 4-hydroxy 2-oxovalerate aldolase: dmpG (SHK19_12540), dmpG (SHK19_15670).
  Acetaldehyde <=> Acetyl-CoA. Acetaldehyde + CoA + NAD+ <=> Acetyl-CoA + NADH + H+ (R00228, EC 1.2.1.10). Catalysed by acetaldehyde dehydrogenase: SHK19_12545.
  2-Hydroxy-5-methyl-cis,cis-muconate <=> 2-Oxo-5-methyl-cis-muconate (R05389, EC 5.3.2.6). Catalysed by 4-oxalocrotonate tautomerase: SHK19_12410, SHK19_15370.

This pathway is Xylene degradation - Nocardioides bizhenqiangii.
KEGG pathway nbi00622
Class: Metabolism > Xenobiotics biodegradation and metabolism
